Glycolysis in Flavobacterium dankookense

Class: Carbohydrate degradation. Proteins placed by automatic annotation (unreviewed entries).

Sub-pathway: D-glyceraldehyde 3-phosphate and glycerone phosphate from D-glucose
Step 2 of 4: glucose-6-phosphate isomerase (EC 5.3.1.9). Genes: pgi (BC748_1210, A0A4R6QD57)
  alpha-D-glucose 6-phosphate = beta-D-fructose 6-phosphate [RHEA:11816]
Step 3 of 4: 6-phosphofructokinase (EC 2.7.1.11). Genes: pfkA (BC748_0432, A0A4V3CSJ5)
  beta-D-fructose 6-phosphate + ATP = beta-D-fructose 1,6-bisphosphate + ADP + H(+) [RHEA:16109]
Step 4 of 4: fructose-bisphosphate aldolase (EC 4.1.2.13). Genes: BC748_1865 (A0A4R6Q919)
  beta-D-fructose 1,6-bisphosphate = D-glyceraldehyde 3-phosphate + dihydroxyacetone phosphate [RHEA:14729]

Sub-pathway: D-glyceraldehyde 3-phosphate from glycerone phosphate
Step 1 of 1: triose-phosphate isomerase (EC 5.3.1.1). Genes: tpiA (BC748_0570, A0A4R6QEV5)
  D-glyceraldehyde 3-phosphate = dihydroxyacetone phosphate [RHEA:18585]

Sub-pathway: pyruvate from D-glyceraldehyde 3-phosphate
Step 2 of 5: phosphoglycerate kinase (EC 2.7.2.3). Genes: pgk (BC748_1040, A0A4R6QD14)
  (2R)-3-phosphoglycerate + ATP = (2R)-3-phospho-glyceroyl phosphate + ADP [RHEA:14801]
Step 3 of 5: phosphoglycerate mutase (2,3-diphosphoglycerate-dependent) (EC 5.4.2.11); phosphoglycerate mutase (2,3-diphosphoglycerate-independent) (EC 5.4.2.12). Genes: gpmI (BC748_2231, A0A4R6Q7W5)
  (2R)-2-phosphoglycerate = (2R)-3-phosphoglycerate [RHEA:15901]
Step 4 of 5: phosphopyruvate hydratase (EC 4.2.1.11). Genes: eno (BC748_2701, A0A4R6Q629)
  (2R)-2-phosphoglycerate = phosphoenolpyruvate + H2O [RHEA:10164]
Step 5 of 5: pyruvate kinase (EC 2.7.1.40). Genes: BC748_1202 (A0A4V6PV19)
  pyruvate + ATP = phosphoenolpyruvate + ADP + H(+) [RHEA:18157]
